A KEGG organism pathway
Organism: Streptococcus tangpeifui (Prokaryotes > Bacteria > Bacilli > Streptococcus)
Genes are placed on KEGG's reference pathway by orthology. The organism may not use every step.
Only part of this genome's gene assignments is listed here.

Interactions and regulation (reference wiring, genes placed by orthology):
  Key: -> activation, -| inhibition, => induced expression, =| repressed expression, --- binding, -+- dissociation, ..> indirect effect, -/- lost interaction, ... state change.
  Orthophosphate is linked to the complex of pstA + pstC (relation type not given)
  L-Cystine is linked to ACFSN5_02425 [tcyA] (relation type not given)
  Biotin is linked to ACFSN5_10350 [ecfA1] (relation type not given)

Genes:
  pstC (ACFSN5_03945): phosphate transport system permease protein [K02037]
  pstC (ACFSN5_04875): phosphate transport system permease protein [K02037]
  pstA (ACFSN5_03950): phosphate transport system permease protein [K02038]
  pstA (ACFSN5_04880): phosphate transport system permease protein [K02038]
  ACFSN5_02425: amino acid ABC transporter substrate-binding protein [K02424]
  ftsX (ACFSN5_02985): cell division transport system permease protein [K09811]
  ftsE (ACFSN5_02980): cell division transport system ATP-binding protein [K09812]
  ACFSN5_10350: energy-coupling factor ABC transporter ATP-binding protein [K16786; EC 7.-.-.-]
  ACFSN5_08945: peptide cleavage/export ABC transporter [K20344]
  ACFSN5_09130: peptide cleavage/export ABC transporter [K20344]

This pathway is ABC transporters - Streptococcus tangpeifui.
KEGG pathway stag02010
Class: Environmental Information Processing > Membrane transport
